Organism: Citrus sinensis
Source: SweetorangeCyc enzyme list, placed on PMN pathways by enzyme name (computationally predicted pathway/genome database)

Reactions in order:
1. UDP-α-D-glucose + cyanidin-3-O-β-D-glucoside => cyanidin 3-O-sophoroside + UDP (EC 2.4.1)
   enzyme: anthocyanidin 3-O-glucoside 2''-O-glucosyltransferase, encoded by ORANGE1.1G017557M.G
2. UDP-α-D-glucose + pelargonidin-3-O-β-D-glucoside => pelargonidin 3-O-sophoroside + UDP + H+ (EC 2.4.1.-)
   enzyme: anthocyanidin 3-O-glucoside 2''-O-glucosyltransferase, encoded by ORANGE1.1G017557M.G
3. UDP-α-D-glucose + delphinidin-3-O-β-D-glucoside => delphinidin 3-O-sophoroside + UDP (EC 2.4.1.-)
   enzyme: anthocyanidin 3-O-glucoside 2''-O-glucosyltransferase, encoded by ORANGE1.1G017557M.G

Genes (1): ORANGE1.1G017557M.G

Pathway name: anthocyanidin sophoroside metabolism

Identifier: PWY-5286
Pathway class: Anthocyanin Biosynthesis; Metabolic Clusters
Linked pathways: delphinidin-3-O-β-D-glucoside -> anthocyanin biosynthesis (delphinidin 3-O-glucoside)
Expected taxonomic range: Magnoliopsida
Expected taxonomic range: Magnoliopsida
References: PMID 11557083, 15577190, 1367882, 7763602, 16045946, 7492373, 8722091, 12031427, 15842621, 11308352, 10227139, 11515552, 11421075, 14581624

Summary (from the reference record of this pathway):
General background: Diverse structures of anthocyanins significantly contribute to flower color, an important floricultural trait in ornamental plants. The 3-O-glucosylated anthocyanins represent the first stable molecules which are further decorated through glycosylation, acylation and methylation involved in fine adjustment and color variation and stabilization. Antocyanidins often occur as sophoroside, i.e. a diglucoside that consists of glucose attached to the 2''-O-position of the 3-O-glucose moiety of anthocyanidins. Such sophoroside, frequently acylated and methylated, are widely found in such plant families as Lamiacea [PMID 11557083], Convolvulaceae [PMID 15577190] [PMID 1367882] [PMID 7763602] [PMID 7492373] [PMID 16045946] and Ranunculacea [PMID 8722091] [PMID 12031427]. The anthocyanidin that confers the bright blue color to Ipomoea nil (a member of the Convolvulacea) is a sophoroside that forms a complex with several caffeoyl residues, known as Heavenly Blue Antocyanin (HBA). Reddish-brown flowers of dusky mutants of Ipomoea nil contain Wedding Bells Anthocyanin (WBA) representing the most favorite flower hue for Japanese floriculturists [PMID 15842621]. Anthocyanidin sophoroside and their derivatives have been demonstrated to exhibit a strong inhibition of maltase when subjected to an α-glucosidase (AGH) inhibitory assay. Acylation of the anthocyanidin sophoroside increased the inhibitory action substantially [PMID 11308352]. Acylation as a promoting agent has also been shown for the antimutagenicity effect against Salmonella typhimurium TA 98 caused by anthocyanidin sophoroside [PMID 10227139] [PMID 11515552]. Although anthocyanidin sophoroside and derivatives are induced by UV-B (290-320 nm) and act as protectants UV-A irradiation (320-400 nm) produces a down regulation of those anthocyanins implying complex interactions between UVA and UVB responses that remain to be addressed [PMID 11421075]. About the pathway: The crucial step in the formation of anthocyanidin sophoroside as precursors for HBA and WBA in Ipomoea is catalyzed by the anthocyanidin 3-O-glucoside 2-O''-glucosyltransferase (3GGT). The enzyme adds glucose to anthocyanidin 3-glucosides at the 2''-O-position of the glucose moiety forming the corresponding sophorosides. Although the enzyme accepts all three major anthocyanidin 3-O-glucoside, anthocyanidin 3,5-diglucoside are not suitable substrates for the 3GGT [PMID 15842621]. The reddish-brown hue of the flowers (WBA) in mutants of Ipomoea is based on pelargonidin- based anthocyanins whereas the blue flower color (HBA) in this plant has been synthesized from cyanidin-based anthocyanins. It has been found that all the mutants are deficient in a gene that encodes flavonoid 3'-hydroxylase (compare leucopelargonidin and leucocyanidin biosynthesis), involved in the earlier steps towards the biosynthesis of anthocyanins [PMID 14581624].
